Glycine biosynthesis in Novosphingobium guangzhouense

Class: Amino-acid biosynthesis. Proteins placed by automatic annotation (unreviewed entries).

Sub-pathway: glycine from L-serine
Step 1 of 1: glycine hydroxymethyltransferase (EC 2.1.2.1). Genes: glyA (A8V01_12535, A0A2K2G560)
  (6R)-5,10-methylene-5,6,7,8-tetrahydrofolate + glycine + H2O = (6S)-5,6,7,8-tetrahydrofolate + L-serine [RHEA:15481]
